Organism: Arabidopsis thaliana
Source: PlantRegMap
Method: promoter scan with the factor's binding motif, no further support

Genes with the motif in their promoter (404):
AAO3, AAPT1, ADK1, AGL52, AKR4C10, ALG3, AT1G01448, AT1G02210, AT1G02405, AT1G02410, AT1G05030, AT1G06000, AT1G06640, AT1G07615, AT1G10090, AT1G11125, AT1G11710, AT1G12760, AT1G16840, AT1G19290, AT1G20110, AT1G20490, AT1G20990, AT1G21320, AT1G22065,
AT1G24600, AT1G24735, AT1G27170, AT1G27480, AT1G29530, AT1G29540, AT1G29630, AT1G30590, AT1G31258, AT1G32470, AT1G33230, AT1G33670, AT1G37162, AT1G47265, AT1G47497, AT1G47915, AT1G48750, AT1G48912, AT1G49280, AT1G49390, AT1G50870, AT1G51370, AT1G51580, AT1G52270, AT1G53633,
AT1G53785, AT1G55365, AT1G55380, AT1G56345, AT1G58037, AT1G60525, AT1G63320, AT1G63820, AT1G63830, AT1G65070, AT1G67920, AT1G68700, AT1G71420, AT1G71430, AT1G71865, AT1G72120, AT1G72130, AT1G73750, AT1G75770, AT1G76020, AT1G79915, AT1G80130, AT1G80550, AT1G80930, AT2G02061,
AT2G04080, AT2G04340, AT2G04865, AT2G05260, AT2G05500, AT2G05510, AT2G05812, AT2G10020, AT2G10608, AT2G11462, AT2G13440, AT2G13960, AT2G14846, AT2G16019, AT2G16020, AT2G16660, AT2G18193, AT2G20495, AT2G20830, AT2G22280, AT2G23390, AT2G23840, AT2G24545, AT2G25737, AT2G25800,
AT2G26692, AT2G28050, AT2G28720, AT2G29654, AT2G30560, AT2G32320, AT2G34050, AT2G34060, AT2G37140, AT2G37780, AT2G38730, AT2G38870, AT2G39240, AT2G41231, AT2G41440, AT2G41760, AT2G41800, AT2G42270, AT2G47020, AT2G47610, AT2G47970, AT3G02710, AT3G03580, AT3G03980, AT3G04040,
AT3G05570, AT3G06310, AT3G06320, AT3G06470, AT3G06640, AT3G07000, AT3G07200, AT3G09540, AT3G11405, AT3G11591, AT3G16590, AT3G16780, AT3G17710, AT3G17712, AT3G18230, AT3G21900, AT3G21945, AT3G21950, AT3G24150, AT3G24190, AT3G24200, AT3G26147, AT3G26930, AT3G27865, AT3G28223,
AT3G28230, AT3G28480, AT3G29305, AT3G29796, AT3G30200, AT3G30456, AT3G32896, AT3G32905, AT3G42148, AT3G43580, AT3G44970, AT3G45443, AT3G47540, AT3G49400, AT3G50250, AT3G50420, AT3G51220, AT3G51500, AT3G52680, AT3G55680, AT3G55690, AT3G55940, AT3G56510, AT3G56670, AT3G59640,
AT3G60410, AT3G62620, AT3G62810, AT4G00160, AT4G01590, AT4G01593, AT4G02100, AT4G02200, AT4G05160, AT4G08867, AT4G11440, AT4G11800, AT4G11870, AT4G13070, AT4G13590, AT4G15075, AT4G16500, AT4G17100, AT4G17480, AT4G17760, AT4G19270, AT4G19380, AT4G20030, AT4G20210, AT4G20220,
AT4G21300, AT4G22760, AT4G27880, AT4G28930, AT4G29690, AT4G31760, AT4G31875, AT4G32530, AT4G34960, AT4G35820, AT4G37170, AT4G38640, AT4G39550, AT5G02540, AT5G04267, AT5G04420, AT5G04600, AT5G04710, AT5G05180, AT5G05750, AT5G06165, AT5G06980, AT5G09540, AT5G11416, AT5G13200,
AT5G13260, AT5G15140, AT5G15220, AT5G15260, AT5G15280, AT5G18360, AT5G18525, AT5G18540, AT5G19100, AT5G20160, AT5G23535, AT5G25070, AT5G25080, AT5G25210, AT5G26110, AT5G26740, AT5G33393, AT5G33439, AT5G35460, AT5G36210, AT5G36900, AT5G39370, AT5G39730, AT5G40540, AT5G41265,
AT5G42060, AT5G42570, AT5G43410, AT5G43680, AT5G44450, AT5G45730, AT5G48750, AT5G49370, AT5G51500, AT5G51620, AT5G54000, AT5G55508, AT5G55580, AT5G56990, AT5G57830, AT5G59760, AT5G59945, AT5G61050, AT5G61412, AT5G61990, AT5G63100, AT5G63380, AT5G63480, AT5G63830, AT5G64420,
AT5G64450, AT5G65650, AT5G66840, ATCSA-1, ATGLR1.2, ATHXK4, ATMG00120, ATPUP13, AXS2, BGLU1, C4H, CAM5, CAT4, CDC48C, CDKC2, CHL, CHX14, CHX20, CIPK18, ckl4, COL3, COX17, CPK15, CYP96A5, DRB4,
DRP3B, EDA11, EGY2, ELC, EMB2421, ENO1, ENODL1, ENODL19, ERD1, ESL1, EXO70D2, EXO84B, FBA8, FDM3, GATA20, GATL4, GH9B18, GILP, GLE1, GLP9, GLX2-5, GLY3, HAC4, HAG1, HSF1,
HVA22A, HVA22D, IMS1, LCR69, LEA4-5, LpxC4, LRX3, LSF1, MAP18, MAP1D, MAPKKK18, MEE44, MEE48, MEI1, MES3, MES4, MES9, MIR777, MIR849, MIR868, MMH-1, MTO3, MYB3R-5, NDF5, NDP1,
NF-YC7, NIMIN-2, NRAMP2, PAP21, PAP25, PBC2, PDE320, PDIL5-1, PFD1, PIA1, PMP, PTAC2, PUX3, QUL1, RAP2.6, RBL6, RHON1, RIN3, RLP38, ROL5, RPL16B, SAMC1, SAUR27, SAUR28, SCAMP2,
SCRL23, SDN2, sks17, SMO1-2, SRO1, SRPK4, STOMAGEN, STV1, SUC6, SYP42, TBL28, TCP11, TH9, TIC55-II, TMT3, TOM2A, TOM6, TRX5, TSPO, TTN5, UBC12, UDG4, UGT72B3, UMAMIT44, UVI4,
VAB1, VIM1, WEB1, ZF14

Regulon: AT5G52020 targets
Family: ERF
Product: Integrase-type DNA-binding superfamily protein
